Ethanolamine degradation in Lacrimispora celerecrescens

Class: Amine and polyamine degradation. Proteins placed by automatic annotation (unreviewed entries).

Member: ethanolamine ammonia-lyase (EC 4.3.1.7). Genes: eutC (IO98_16250, A0A084JJS1), eutB (IO98_16255, A0A084JJS2)
  ethanolamine = acetaldehyde + NH4(+) [RHEA:15313]
